Organism: Alitibacter langaaensis DSM 22999. Proteins placed by automatic annotation (unreviewed entries).

Sub-pathway: precorrin-2 from uroporphyrinogen III
Step 1 of 1: uroporphyrinogen-III C-methyltransferase (EC 2.1.1.107); precorrin-2 dehydrogenase (EC 1.3.1.76); sirohydrochlorin ferrochelatase (EC 4.99.1.4). Genes: cysG (C8D76_11141, A0A2U0SN04)
  uroporphyrinogen III + 2 S-adenosyl-L-methionine = precorrin-2 + 2 S-adenosyl-L-homocysteine + H(+) [RHEA:32459]
  precorrin-2 + NAD(+) = sirohydrochlorin + NADH + 2 H(+) [RHEA:15613]
  siroheme + 2 H(+) = sirohydrochlorin + Fe(2+) [RHEA:24360]

Pathway: adenosylcobalamin biosynthesis (cofactor biosynthesis) in Alitibacter langaaensis DSM 22999.
